MapMan bin: Photosynthesis > photophosphorylation > cytochrome b6/f complex > assembly > CCS cytochrome f/c6 maturation system (system II) > assembly factor (CcsA)
Species: Secale cereale
Database: MapMan bin assignment (PLAZA 5.0)
Identifier: 1.1.2.9.2.1
Parent bin: Photosynthesis > photophosphorylation > cytochrome b6/f complex > assembly > CCS cytochrome f/c6 maturation system (system II)

Genes assigned to this bin (1):
- GWHGASIY019869
